A KEGG organism pathway
Organism: Agrilactobacillus fermenti (Prokaryotes > Bacteria > Bacilli > Agrilactobacillus)
Genes are placed on KEGG's reference pathway by orthology. The organism may not use every step.
Only part of this genome's gene assignments is listed here.

[Genes]
* ligA (ACNAN0_10805): DNA ligase (NAD+) [K01972; EC 6.5.1.2]
* polA (ACNAN0_05695): DNA polymerase I [K02335; EC 2.7.7.7]
* helD (ACNAN0_02265): ATP-dependent DNA helicase UvrD/PcrA/SRS2 [K03657; EC 5.6.2.4]
* pcrA (ACNAN0_10810): ATP-dependent DNA helicase UvrD/PcrA/SRS2 [K03657; EC 5.6.2.4]
* uvrA (ACNAN0_03665): excinuclease ABC subunit UvrA [K03701]
* uvrB (ACNAN0_03660): excinuclease ABC subunit B [K03702]
* uvrC (ACNAN0_07300): excinuclease ABC subunit C [K03703]
* mfd (ACNAN0_09800): transcription-repair coupling factor (superfamily II helicase) [K03723; EC 5.6.2.4]
* ACNAN0_10380: ATP-dependent DNA helicase [K10844; EC 5.6.2.3]

This pathway is Nucleotide excision repair - Agrilactobacillus fermenti.
KEGG pathway afk03420
Class: Genetic Information Processing > Replication and repair
